L-histidine biosynthesis in Ureibacillus thermosphaericus

Class: Amino-acid biosynthesis. Proteins placed by automatic annotation (unreviewed entries).

Sub-pathway: L-histidine from 5-phospho-alpha-D-ribose 1-diphosphate
Step 1 of 9: ATP phosphoribosyltransferase (EC 2.4.2.17). Genes: hisG (HNR36_001845, A0A840PM14)
  1-(5-phospho-beta-D-ribosyl)-ATP + diphosphate = 5-phospho-alpha-D-ribose 1-diphosphate + ATP [RHEA:18473]
Step 3 of 9: phosphoribosyl-AMP cyclohydrolase (EC 3.5.4.19); phosphoribosyl-ATP diphosphatase (EC 3.6.1.31). Genes: hisI (HNR36_001840, A0A840PUA3)
  1-(5-phospho-beta-D-ribosyl)-5'-AMP + H2O = 1-(5-phospho-beta-D-ribosyl)-5-[(5-phospho-beta-D-ribosylamino)methylideneamino]imidazole-4-carboxamide [RHEA:20049]
  1-(5-phospho-beta-D-ribosyl)-ATP + H2O = 1-(5-phospho-beta-D-ribosyl)-5'-AMP + diphosphate + H(+) [RHEA:22828]
Step 5 of 9: imidazole glycerol-phosphate synthase (EC 4.3.2.10). Genes: hisF (HNR36_001841, A0A840PXM5)
  5-[(5-phospho-1-deoxy-D-ribulos-1-ylimino)methylamino]-1-(5-phospho-beta-D-ribosyl)imidazole-4-carboxamide + L-glutamine = D-erythro-1-(imidazol-4-yl)glycerol 3-phosphate + 5-amino-1-(5-phospho-beta-D-ribosyl)imidazole-4-carboxamide + L-glutamate + H(+) [RHEA:24793]
Step 5 of 9: imidazole glycerol-phosphate synthase (EC 4.3.2.10); glutaminase (EC 3.5.1.2). Genes: hisH (HNR36_001842, A0A840PXQ7)
  5-[(5-phospho-1-deoxy-D-ribulos-1-ylimino)methylamino]-1-(5-phospho-beta-D-ribosyl)imidazole-4-carboxamide + L-glutamine = D-erythro-1-(imidazol-4-yl)glycerol 3-phosphate + 5-amino-1-(5-phospho-beta-D-ribosyl)imidazole-4-carboxamide + L-glutamate + H(+) [RHEA:24793]
  L-glutamine + H2O = L-glutamate + NH4(+) [RHEA:15889]
Step 6 of 9: imidazoleglycerol-phosphate dehydratase (EC 4.2.1.19). Genes: hisB (HNR36_001843, A0A840PU38)
  D-erythro-1-(imidazol-4-yl)glycerol 3-phosphate = 3-(imidazol-4-yl)-2-oxopropyl phosphate + H2O [RHEA:11040]
Step 7 of 9: histidinol-phosphate transaminase (EC 2.6.1.9). Genes: hisC (HNR36_000057, A0A840PXU8)
  L-histidinol phosphate + 2-oxoglutarate = 3-(imidazol-4-yl)-2-oxopropyl phosphate + L-glutamate [RHEA:23744]
Step 8 of 9: histidinol-phosphatase (EC 3.1.3.15). Genes: HNR36_000466 (A0A840PPX3)
  L-histidinol phosphate + H2O = L-histidinol + phosphate [RHEA:14465]
Step 9 of 9: histidinol dehydrogenase (EC 1.1.1.23). Genes: hisD (HNR36_001844, A0A840PW13)
  L-histidinol + 2 NAD(+) + H2O = L-histidine + 2 NADH + 3 H(+) [RHEA:20641]

Not placed at a step:
Other members. Genes: hisZ (HNR36_001846, A0A840Q362)
